A KEGG organism pathway
Organism: Mycobacterium seoulense (Prokaryotes > Bacteria > Actinomycetota > Mycobacterium)
Projected from a reference pathway through KEGG orthologs, so not all of it need apply to this organism.

## Genes
- mpa (MSEO_17910): proteasome-associated ATPase [K13527]
- prcA (MSEO_17850): proteasome subunit alpha [K03432; EC 3.4.25.1]
- prcB (MSEO_17860): proteasome subunit beta [K03433; EC 3.4.25.1]

This pathway is Proteasome - Mycobacterium seoulense.
KEGG pathway mseo03050
Class: Genetic Information Processing > Folding, sorting and degradation
